Carbamoyl phosphate degradation in Companilactobacillus zhachilii

Class: Metabolic intermediate metabolism. Proteins placed by automatic annotation (unreviewed entries).

Sub-pathway: CO(2) and NH(3) from carbamoyl phosphate
Step 1 of 1: carbamate kinase (EC 2.7.2.2). Genes: arcC (D1B17_08120, A0A386PU37)
  hydrogencarbonate + NH4(+) + ATP = carbamoyl phosphate + ADP + H2O + H(+) [RHEA:10152]
